Regulon: tny targets
Species: Arabidopsis thaliana
Database: PlantRegMap
Transcription factor gene: AT5G25810
Family: ERF
Product: Integrase-type DNA-binding superfamily protein
Method: promoter motif matches that lie in conserved elements or pass the FunTFBS conservation filter

Targets with a functional binding site (FunTFBS) (136):
AT1G04684, AT2G38365, AT3G22180, AT5G38720, AT2G37585, NRP1, Cpn60alpha2, IMD2, AT3G06150, GH9C3, S1P, LpxC4, MUR3, MGP4, AT5G58000, RCAR1, AT5G49215, AT2G45460, RLK902, AT4G36245, AT5G40830, AT1G54890, AT4G26940, AT5G40540, AT5G19900,
CAL, AT1G52630, AT5G01175, AT1G10090, AT4G30100, POM1, DIT2.1, AT1G06000, LpxC1, AT3G23300, AT4G26480, XT2, AT3G07300, AT3G13910, NKS1, COB, AT2G46900, AT4G33960, WIP3, AT3G57780, AT4G32350, TTN1, AT1G80510, MIR398a, AT1G29470,
RAS1, RAB1C, PPa4, CIP7, AT1G26650, AT3G27230, AT1G74370, GH9A1, AT5G01740, XXT5, AT3G06770, AT2G31010, AT2G42320, ROS3, AT4G19410, AT2G22900, AT2G38330, KCS14, AT5G49530, FLA15, MPK19, CSI1, AT1G72500, AT3G60750, AT5G08415,
ENO1, AT5G15581, AT1G05860, NP3, AT3G49230, AT3G52860, AT4G09690, PAO5, AT1G69070, CEV1, ATM, AT1G76050, CUL1, AT5G64480, PUB23, AT4G18030, CNGC15, HVA22E, AT3G13500, DEAR2, MSR2, AT1G26640, AT1G78040, AT2G05920, AT4G01400,
GILP, FIP2, AT2G40480, emb2734, EMB3135, ACT7, MTR4, AT3G26950, HCA2, AT3G27220, SETH3, GAUT15, AT1G62422, AT3G17430, AT4G30097, AT3G43410, IMS1, AT2G25800, PRA1.B4, AT3G30460, MAML-4, AT1G12020, AT5G61170, GATL2, AT5G38730,
AT4G27720, MSR1, AT5G13200, AT1G33260, SCL28, AT5G02021, SK21, AT5G06360, AT4G12650, RS2Z32, AT4G28550

Targets with a motif in a conserved element (443):
ABCB9, ABCG31, ABCI21, ABI4, ABO5, ACD1-LIKE, ADS2, AGP18, ALF4, AMK2, AP1, ARF16, ASA2, ASG3, AT-IE, AT1G01910, AT1G01920, AT1G02160, AT1G02370, AT1G02740, AT1G02890, AT1G02960, AT1G03150, AT1G03370, AT1G04945,
AT1G06720, AT1G06730, AT1G06840, AT1G07160, AT1G07170, AT1G08210, AT1G09640, AT1G10310, AT1G10720, AT1G11510, AT1G12030, AT1G12500, AT1G13390, AT1G13820, AT1G14060, AT1G15165, AT1G16650, AT1G16680, AT1G20290, AT1G21327, AT1G24350, AT1G27570, AT1G28530, AT1G28540, AT1G30580,
AT1G31870, AT1G34220, AT1G44414, AT1G44960, AT1G52510, AT1G55625, AT1G55630, AT1G56180, AT1G60080, AT1G60740, AT1G62333, AT1G62730, AT1G62970, AT1G64500, AT1G69080, AT1G70000, AT1G70150, AT1G70590, AT1G71760, AT1G72090, AT1G72570, AT1G73940, AT1G77170, AT1G77480, AT1G78560,
AT1G78780, AT1G79290, AT1G79660, AT2G04280, AT2G05590, AT2G07673, AT2G13422, AT2G14255, AT2G14520, AT2G19410, AT2G20780, AT2G20784, AT2G21690, AT2G21700, AT2G23070, AT2G23118, AT2G23120, AT2G23390, AT2G24945, AT2G25130, AT2G25200, AT2G26692, AT2G28050, AT2G29510, AT2G30350,
AT2G32415, AT2G33435, AT2G33847, AT2G34300, AT2G34910, AT2G35040, AT2G35050, AT2G35859, AT2G36300, AT2G36854, AT2G37362, AT2G37580, AT2G40233, AT2G41190, AT2G42520, AT2G42700, AT2G43140, AT2G43210, AT2G43235, AT2G44060, AT2G45820, AT2G46120, AT2G46490, AT2G47844, AT2G47850,
AT2G47890, AT2G48080, AT3G01790, AT3G01800, AT3G01820, AT3G01920, AT3G02080, AT3G02700, AT3G02740, AT3G02760, AT3G03100, AT3G03890, AT3G04350, AT3G04890, AT3G06320, AT3G09410, AT3G09580, AT3G09630, AT3G09720, AT3G09730, AT3G09860, AT3G10720, AT3G10810, AT3G11450, AT3G11460,
AT3G14870, AT3G16010, AT3G17340, AT3G18870, AT3G19274, AT3G19360, AT3G19630, AT3G22070, AT3G24840, AT3G25210, AT3G25430, AT3G25805, AT3G26130, AT3G27110, AT3G27600, AT3G27610, AT3G44010, AT3G44190, AT3G44430, AT3G45965, AT3G48490, AT3G49100, AT3G49925, AT3G50860, AT3G53400,
AT3G53402, AT3G54510, AT3G56120, AT3G57570, AT3G58110, AT3G58640, AT3G58660, AT3G59068, AT3G61010, AT3G61715, AT3G61800, AT3G61810, AT4G00840, AT4G01040, AT4G02250, AT4G02820, AT4G06599, AT4G09830, AT4G13110, AT4G13720, AT4G14270, AT4G14320, AT4G14330, AT4G17540, AT4G18530,
AT4G19150, AT4G19610, AT4G21926, AT4G23030, AT4G24170, AT4G24231, AT4G25660, AT4G25680, AT4G26675, AT4G28020, AT4G31930, AT4G33060, AT4G35025, AT4G35030, AT4G37380, AT4G38260, AT4G38405, AT4G38410, AT4G39345, AT4G40000, AT5G01780, AT5G02450, AT5G02815, AT5G02850, AT5G04670,
AT5G04885, AT5G07135, AT5G07950, AT5G08200, AT5G10710, AT5G11850, AT5G12100, AT5G13340, AT5G13830, AT5G14050, AT5G14850, AT5G15820, AT5G17380, AT5G17460, AT5G18180, AT5G18200, AT5G18850, AT5G19950, AT5G23430, AT5G24350, AT5G27390, AT5G27400, AT5G27410, AT5G28660, AT5G35200,
AT5G39410, AT5G42320, AT5G43590, AT5G44230, AT5G44330, AT5G46874, AT5G47690, AT5G49110, AT5G49840, AT5G50090, AT5G52530, AT5G54720, AT5G55220, AT5G55380, AT5G55600, AT5G56140, AT5G56940, AT5G57300, AT5G57310, AT5G58030, AT5G58980, AT5G61865, AT5G62650, AT5G63070, AT5G63940,
AT5G64670, AT5G64680, AT5G65170, AT5G66060, AT5G66270, AT5G66860, AT5G67220, ATGRIP, ATL43, ATMG01030, ATMG01370, ATMG01380, ATRPAC42, ATSUV3, AXS1, BBX21, BTI3, bZIP5, CCR3, CHR8, CIB22, CIL, CKA3, CLUB, CNGC18,
COQ3, CPK15, CPK16, CSLG1, CYCP1;1, CYCP4;1, CYSB, DEAR3, DHAR3, DiT1, DPMS1, DRT102, EC1.4, EDA9, EMB175, EMB1789, EMB2219, EMB2261, emb2737, ENODL7, ERF12, ERH3, EXO70B2, EXPA12, EXPB3,
FAP1, FATB, FBW2, Fes1C, FHIT, FHY1, FIP2, FLA16, FLA17, FSD3, FU, GALS1, GATA6, GATA7, GATL3, GAUT3, GAUT9, GH3.4, GH9B5, GIF3, GLC, GLIP6, GMD1, GSA1, GSL04,
GSL8, HB51, HEN2, HIT3, IQD3, KDTA, LACS6, LARP6a, LCL1, LOH1, MAPKKK18, MCM9, MEF29, MFP1, MIR172b, MIRO1, MPK20, MRH2, MS5, MUB4, MYC3, NAC019, NDB2, NDL3, NMNAT,
NOV, NUDX19, NUFIP, OPT4, OTP43, OZS1, PDCB5, PDE340, PDIL5-1, PERK14, PEX13, PHOS32, PHT1;8, PHT3;1, PLP3b, PLP8, PRA1.B2, PRA1.G1, PRA8, PTP1, QUA3, RAB18, RAD23B, RANGAP1, RAP2.10,
RARE1, RECQL2, RGP2, RHB1A, RHS12, RIBA2, RKP, RS31a, RTL1, SDG20, SECE1, SIEL, sks5, SLK1, SOS5, SOX, SP1L5, SRF8, SRO5, SS1, STIPL1, STR16, STV1, SUT2, SUVH3,
SVR1, TEX1, Tic20-I, Tic20-II, TIFY10B, TIFY7, TPR3, TRM10, TRM21, UBP7, UKL3, UMAMIT43-psi, UNE2, VPS35C, WRKY15, WTF1, XIB, ZPR1
